Starch and sucrose metabolism in Kushneria avicenniae DSM 23439
Subsystem of EMBL GEMs Kushneria avicenniae DSM 23439, a genome-scale metabolic model of Kushneria avicenniae DSM 23439. It holds 3 reactions and 3 genes.
The model file names no subsystems; reactions are grouped by the subsystem or pathway that their identifiers have in BiGG, VMH, KEGG or MetaCyc, so a group may be only a fragment of its pathway.

1. Beta-glucosidase, EC 3.2.1.74
   H2O + Cellobiose => 2 D-Glucose  (cytosol)
   Genes: WP_090135708.1

2. Alpha glucosidase, EC 3.2.1.20
   H2O + Maltose => 2 D-Glucose  (cytosol)
   Genes: WP_090135755.1

3. Alpha,alpha-trehalase, EC 3.2.1.28
   H2O + Trehalose => 2 D-Glucose  (extracellular space)
   Genes: WP_090132298.1